# Oropetium_20150105_04932 targets

Organism: Oropetium thomaeum
Source: PlantRegMap
Method: promoter motif matches that lie in conserved elements or pass the FunTFBS conservation filter

Targets with a functional binding site (FunTFBS) (30):
Oropetium_20150105_00740, Oropetium_20150105_01654, Oropetium_20150105_03592, Oropetium_20150105_04066, Oropetium_20150105_04182, Oropetium_20150105_05138, Oropetium_20150105_05528, Oropetium_20150105_06787, Oropetium_20150105_06842, Oropetium_20150105_06959, Oropetium_20150105_07674, Oropetium_20150105_08048, Oropetium_20150105_08601, Oropetium_20150105_08653, Oropetium_20150105_11432, Oropetium_20150105_11524, Oropetium_20150105_15432, Oropetium_20150105_15527, Oropetium_20150105_17595, Oropetium_20150105_19268, Oropetium_20150105_19845, Oropetium_20150105_19949, Oropetium_20150105_22774, Oropetium_20150105_22775, Oropetium_20150105_24440,
Oropetium_20150105_24941, Oropetium_20150105_26980, Oropetium_20150105_27519, Oropetium_20150105_27852, Oropetium_20150105_28345

Targets with a motif in a conserved element (49):
Oropetium_20150105_00263, Oropetium_20150105_01164, Oropetium_20150105_01202, Oropetium_20150105_01413, Oropetium_20150105_01942, Oropetium_20150105_02678, Oropetium_20150105_03050, Oropetium_20150105_03147, Oropetium_20150105_03873, Oropetium_20150105_04324, Oropetium_20150105_04559, Oropetium_20150105_04925, Oropetium_20150105_05042, Oropetium_20150105_05361, Oropetium_20150105_05434, Oropetium_20150105_06922, Oropetium_20150105_07304, Oropetium_20150105_07768, Oropetium_20150105_07807, Oropetium_20150105_07808, Oropetium_20150105_08116, Oropetium_20150105_09281, Oropetium_20150105_09317, Oropetium_20150105_09781, Oropetium_20150105_10177,
Oropetium_20150105_11215, Oropetium_20150105_11464, Oropetium_20150105_12035, Oropetium_20150105_12505, Oropetium_20150105_12866, Oropetium_20150105_12914, Oropetium_20150105_13521, Oropetium_20150105_13766, Oropetium_20150105_14565, Oropetium_20150105_14931, Oropetium_20150105_15351, Oropetium_20150105_15410, Oropetium_20150105_16704, Oropetium_20150105_17049, Oropetium_20150105_18577, Oropetium_20150105_19827, Oropetium_20150105_19832, Oropetium_20150105_21091, Oropetium_20150105_21770, Oropetium_20150105_22524, Oropetium_20150105_22806, Oropetium_20150105_26060, Oropetium_20150105_26154, Oropetium_20150105_27312
